N(7)-methylguanine-tRNA biosynthesis in Alicyclobacillus tolerans

Class: tRNA modification. Proteins placed by automatic annotation (unreviewed entries).

Member: tRNA (guanine(46)-N(7))-methyltransferase (EC 2.1.1.33). Genes: trmB (SAMN05443507_11177, A0A1M6R7A2)
  guanosine(46) in tRNA + S-adenosyl-L-methionine = N(7)-methylguanosine(46) in tRNA + S-adenosyl-L-homocysteine [RHEA:42708]
